Solute transport > carrier-mediated transport > BART superfamily > BASS family > 2-keto acid transporter (BAT)
Helianthus annuus, MapMan bin assignment (PLAZA 5.0)

Identifier: 24.2.5.1.1
Parent bin: Solute transport > carrier-mediated transport > BART superfamily > BASS family

Genes assigned to this bin (8):
HanXRQChr10g0305601, HanXRQChr09g0238611, HanXRQChr08g0231881, HanXRQChr12g0382021, HanXRQChr03g0087371, HanXRQChr13g0417211, HanXRQChr08g0226421, HanXRQChr01g0027191
